Valine, leucine, and isoleucine metabolism in Bordetella avium 197N
Subsystem of EMBL GEMs Bordetella avium 197N, a genome-scale metabolic model of Bordetella avium 197N. It holds 19 reactions and 21 genes.
The model file names no subsystems; reactions are grouped by the subsystem or pathway that their identifiers have in BiGG, VMH, KEGG or MetaCyc, so a group may be only a fragment of its pathway.

1. 3-hydroxyisobutyryl-CoA hydrolase (3HBCOAHL), EC 3.1.2.4
   H2O + (S)-3-Hydroxyisobutyryl-CoA -> CoA + H+ + 3-Hydroxy-2-methylpropanoate  (cytosol)

2. 3-hydroxyisobutyrate dehydrogenase (HIBDkt), EC 1.1.1.35
   NAD+ + 3-Hydroxy-2-methylpropanoate -> H+ + NADH + (S)-Methylmalonate semialdehyde  (cytosol)
   Genes: mmsB

3. Acetolactate synthase (ACLS), EC 2.2.1.6
   H+ + 2 Pyruvate -> (S)-2-Acetolactate + CO2  (cytosol)
   Genes: WP_039051610.1 or (ilvN and U0029_RS04085)

4. Ketol-acid reductoisomerase (2,3-dihydroxy-3-methylbutanoate) (KARA1), EC 1.1.1.86
   (R)-2,3-Dihydroxy-3-methylbutanoate + NADP+ <-> (S)-2-Acetolactate + H+ + NADPH  (cytosol)
   Genes: ilvC

5. Acyl CoA dehydrogenase  isobutyryl CoA (ACOADH2), EC 1.3.99.2
   O2 + 2 Isobutyryl-CoA -> 2 H2O + 2 2-Methylprop-2-enoyl-CoA  (cytosol)
   Genes: WP_012418833.1

6. Dihydroxy-acid dehydratase (2,3-dihydroxy-3-methylbutanoate) (DHAD1), EC 4.2.1.9
   (R)-2,3-Dihydroxy-3-methylbutanoate -> 3-Methyl-2-oxobutanoate + H2O  (cytosol)
   Genes: ilvD or U0029_RS14010 or WP_012418878.1

7. 2-isopropylmalate synthase (IPPS), EC 2.3.3.13
   3-Methyl-2-oxobutanoate + Acetyl-CoA + H2O -> 3-Carboxy-3-hydroxy-4-methylpentanoate + CoA + H+  (cytosol)
   Genes: U0029_RS11540 or leuA

8. 2-isopropylmalate hydratase (IPPMIb), EC 4.2.1.33
   2-Isopropylmaleate + H2O <-> 3-Carboxy-3-hydroxy-4-methylpentanoate  (cytosol)
   Genes: leuC or (U0029_RS12645 and U0029_RS12640) or (WP_012417930.1 and leuC)

9. Valine transaminase (VALTA), EC 2.6.1.6
   2-Oxoglutarate + L-Valine <-> 3-Methyl-2-oxobutanoate + L-Glutamate  (cytosol)
   Genes: WP_012416442.1 or U0029_RS11975

10. Isoleucine transaminase (ILETA), EC 2.6.1.42
   2-Oxoglutarate + L-Isoleucine <-> (S)-3-Methyl-2-oxopentanoate + L-Glutamate  (cytosol)
   Genes: WP_012416442.1 or U0029_RS11975

11. Leucine transaminase (LEUTA), EC 2.6.1.67
   2-Oxoglutarate + L-Leucine <-> 4-Methyl-2-oxopentanoate + L-Glutamate  (cytosol)
   Genes: WP_012416442.1

12. Leucine transaminase (irreversible) (LEUTAi), EC 2.6.1.67
   4-Methyl-2-oxopentanoate + L-Glutamate -> 2-Oxoglutarate + L-Leucine  (cytosol)
   Genes: U0029_RS11975

13. 3-isopropylmalate dehydrogenase (IPMD), EC 1.1.1.85
   3-Carboxy-2-hydroxy-4-methylpentanoate + NAD+ -> 3-Carboxy-4-methyl-2-oxopentanoate + H+ + NADH  (cytosol)
   Genes: leuB

14. 2-Oxo-4-methyl-3-carboxypentanoate decarboxylation (OMCDC), EC 1.1.1.85
   3-Carboxy-4-methyl-2-oxopentanoate + H+ -> 4-Methyl-2-oxopentanoate + CO2  (cytosol)
   Genes: none (spontaneous)

15. 3-isopropylmalate dehydratase (IPPMIa), EC 4.2.1.33
   3-Carboxy-2-hydroxy-4-methylpentanoate <-> 2-Isopropylmaleate + H2O  (cytosol)
   Genes: leuC or (U0029_RS12645 and U0029_RS12640) or (WP_012417930.1 and leuC)

16. L-threonine deaminase (THRD_L), EC 4.3.1.19
   L-Threonine -> 2-Oxobutanoate + Ammonium  (cytosol)
   Genes: U0029_RS06955 or U0029_RS04130 or ilvA

17. 2-aceto-2-hydroxybutanoate synthase (ACHBS), EC 2.2.1.6
   2-Oxobutanoate + H+ + Pyruvate -> (S)-2-Aceto-2-hydroxybutanoate + CO2  (cytosol)
   Genes: ilvN and U0029_RS04085

18. Ketol-acid reductoisomerase (2-Acetolactate) (KARA2), EC 1.1.1.86
   (S)-2-Aceto-2-hydroxybutanoate + H+ + NADPH <-> (R)-2,3-Dihydroxy-3-methylpentanoate + NADP+  (cytosol)
   Genes: ilvC

19. Dihydroxy-acid dehydratase (2,3-dihydroxy-3-methylpentanoate) (DHAD2), EC 4.2.1.9
   (R)-2,3-Dihydroxy-3-methylpentanoate -> (S)-3-Methyl-2-oxopentanoate + H2O  (cytosol)
   Genes: ilvD or U0029_RS14010 or WP_012418878.1